MapMan bin: Chromatin organisation > post-translational histone modification > histone arginine methylation > TDRD3-TOP3B methyl-arginine reader complex
Species: Oropetium thomaeum
Database: MapMan bin assignment (PLAZA 5.0)
Identifier: 12.3.4.3
Parent bin: Chromatin organisation > post-translational histone modification > histone arginine methylation
Child terms with annotated genes: Chromatin organisation > post-translational histone modification > histone arginine methylation > TDRD3-TOP3B methyl-arginine reader complex > reader component TDRD3 (1); Chromatin organisation > post-translational histone modification > histone arginine methylation > TDRD3-TOP3B methyl-arginine reader complex > topoisomerase component TOP3b (1)

Chromatin organisation > post-translational histone modification > histone arginine methylation > TDRD3-TOP3B methyl-arginine reader complex > reader component TDRD3 (1):
Ot_Chr3_g07289

Chromatin organisation > post-translational histone modification > histone arginine methylation > TDRD3-TOP3B methyl-arginine reader complex > topoisomerase component TOP3b (1):
Ot_Chr2_g24271
